A KEGG organism pathway
Organism: Streptomyces rochei (Prokaryotes > Bacteria > Actinomycetota > Streptomyces)
Derived from the reference map by orthology, which does not show that the pathway is active here.

Genes
  SRO_4486: preprotein translocase subunit SecA [K03070; EC 7.4.2.8]
  SRO_5962: preprotein translocase subunit SecD [K03072]
  SRO_3077: preprotein translocase subunit SecE [K03073]
  SRO_5963: preprotein translocase subunit SecF [K03074]
  SRO_5536: preprotein translocase subunit SecG [K03075]
  SRO_3026: preprotein translocase subunit SecY [K03076]
  SRO_2227: signal recognition particle protein [K03106; EC 3.6.5.4]
  SRO_2233: signal recognition particle-docking protein FtsY [K03110]
  SRO_5835: sec-independent protein translocase protein TatA [K03116]
  SRO_2666: sec-independent protein translocase protein TatB [K03117]
  SRO_5836: sec-independent protein translocase protein TatC [K03118]
  SRO_5960: preprotein translocase subunit YajC [K03210]
  SRO_3680: membrane protein insertase YidC [K03217]
  SRO_4624: hypothetical protein [K03217]

Name of this pathway: Bacterial secretion system - Streptomyces rochei
KEGG pathway srj03070
Class: Environmental Information Processing > Membrane transport
